Glyoxylate and dicarboxylate metabolism - Flagellimonas maritima
KEGG pathway spon00630
Organism: Flagellimonas maritima (Prokaryotes > Bacteria > Bacteroidota > Flagellimonas)
Genes are placed on KEGG's reference pathway by orthology. The organism may not use every step.
Class: Metabolism > Carbohydrate metabolism

## Glyoxylate cycle (module M00012, partly present)
1. Acetyl-CoA + Oxaloacetate <=> Citrate. Citrate + CoA <=> Acetyl-CoA + H2O + Oxaloacetate (R00351, EC 2.3.3.1). Catalysed by citrate synthase: gltA (HME9304_00773).
2. Citrate <=> cis-Aconitate. Citrate <=> cis-Aconitate + H2O (R01325, EC 4.2.1.3). Catalysed by aconitate hydratase: acnA (HME9304_02550).
3. cis-Aconitate <=> Isocitrate. Isocitrate <=> cis-Aconitate + H2O (R01900, EC 4.2.1.3). Catalysed by aconitate hydratase: acnA.
4. Isocitrate => Glyoxylate. Reaction R00479. No gene is listed for this step.
5. Acetyl-CoA + Glyoxylate => (S)-Malate. Reaction R00472 or R00473 then R10612. No gene is listed for this step.
6. (S)-Malate <=> Oxaloacetate. (S)-Malate + NAD+ <=> Oxaloacetate + NADH + H+ (R00342, EC 1.1.1.37). Catalysed by malate dehydrogenase: HME9304_00562.

## Propanoyl-CoA metabolism, propanoyl-CoA => succinyl-CoA (module M00741, partly present)
1. Propanoyl-CoA => (S)-Methylmalonyl-CoA. ATP + Propanoyl-CoA + HCO3- <=> ADP + Orthophosphate + (S)-Methylmalonyl-CoA (R01859, EC 6.4.1.3). Catalysed by propionyl-CoA carboxylase beta subunit: pccB (HME9304_00292).
2. (S)-Methylmalonyl-CoA => (R)-Methylmalonyl-CoA. (R)-Methylmalonyl-CoA <=> (S)-Methylmalonyl-CoA (R02765, EC 5.1.99.1). Catalysed by methylmalonyl-CoA/ethylmalonyl-CoA epimerase: mceE (HME9304_01467).
3. (R)-Methylmalonyl-CoA <=> Succinyl-CoA (R00833, EC 5.4.99.2). Catalysed by methylmalonyl-CoA mutase: HME9304_00297, HME9304_00298.

## Further reactions
* Acetyl-CoA => Acetoacetyl-CoA. 2 Acetyl-CoA <=> CoA + Acetoacetyl-CoA (R00238, EC 2.3.1.9). Catalysed by acetyl-CoA C-acetyltransferase: atoB (HME9304_02770).
* (2S)-Ethylmalonyl-CoA <=> (2R)-Ethylmalonyl-CoA (R09979, EC 5.1.99.1). Catalysed by methylmalonyl-CoA/ethylmalonyl-CoA epimerase: mceE.
* Glycine => L-Serine. 5,10-Methylenetetrahydrofolate + Glycine + H2O <=> Tetrahydrofolate + L-Serine (R00945, EC 2.1.2.1). Catalysed by glycine hydroxymethyltransferase: glyA (HME9304_03379).
* Glycine => Ammonia. Glycine + Tetrahydrofolate + NAD+ <=> 5,10-Methylenetetrahydrofolate + Ammonia + CO2 + NADH + H+ (R01221, EC 1.4.1.27). Catalysed by glycine cleavage system P protein (glycine dehydrogenase): gldC (HME9304_00848); dihydrolipoyl dehydrogenase: HME9304_02676, pdhD (HME9304_03314); glycine cleavage system T protein (aminomethyltransferase): gcvT (HME9304_02759); glycine cleavage system H protein: HME9304_02126.
* L-Glutamate => L-Glutamine. ATP + L-Glutamate + Ammonia <=> ADP + Orthophosphate + L-Glutamine (R00253, EC 6.3.1.2). Catalysed by glutamine synthetase: glnA (HME9304_00485), HME9304_00486.
* Hydroxypyruvate <=> 2-Hydroxy-3-oxopropanoate (R01394, EC 5.3.1.22). Catalysed by hydroxypyruvate isomerase: HME9304_02637.
* D-Glycerate => 2-Phospho-D-glycerate. D-Glycerate + ATP <=> 2-Phospho-D-glycerate + ADP (R08572, EC 2.7.1.165). Catalysed by glycerate 2-kinase: glxK (HME9304_01861).
* Acetate => Acetyl-CoA. ATP + Acetate + CoA <=> AMP + Diphosphate + Acetyl-CoA (R00235, EC 6.2.1.1). Catalysed by acetyl-CoA synthetase: acsS (HME9304_02902).
* 4-Hydroxy-2-oxoglutarate <=> Pyruvate + Glyoxylate (R00470, EC 4.1.3.42). Catalysed by 2-dehydro-3-deoxyphosphogluconate aldolase / (4S)-4-hydroxy-2-oxoglutarate aldolase: HME9304_00671.
* N-Formylderivatives => Formate. 10-Formyltetrahydrofolate + H2O <=> Formate + Tetrahydrofolate (R00944, EC 3.5.1.10). Catalysed by formyltetrahydrofolate deformylase: purU (HME9304_00469).

## Compounds on the reference map, across all species
Oxygen; CO2; Ammonia; Pyruvate; Acetyl-CoA; L-Glutamate; 2-Oxoglutarate; Hydrogen peroxide; Acetate; Oxaloacetate; Glycine; Succinate; Glyoxylate; Formate; L-Glutamine; L-Serine; Succinyl-CoA; Propanoyl-CoA; Glycerone phosphate; Butanoyl-CoA; (S)-Malate; Citrate; Glycolate; Hydroxypyruvate; 3-Phospho-D-glycerate; Oxalate; D-Glycerate; Glycolaldehyde; Isocitrate; Oxalyl-CoA; Acetoacetyl-CoA; cis-Aconitate; meso-Tartaric acid; 2-Phospho-D-glycerate; (S)-Methylmalonyl-CoA; Formyl-CoA; Crotonoyl-CoA; Pentanoyl-CoA; (R,R)-Tartaric acid; Dihydroxyfumarate; 2-Phosphoglycolate; 4-Hydroxy-2-oxoglutarate; 2-Hydroxy-3-oxopropanoate; D-Ribulose 1,5-bisphosphate; (R)-Methylmalonyl-CoA; Ethylene glycol; Mesaconate; 3-Ethylmalate; 3-Oxalomalate; 3-Propylmalate; Formyl phosphate; 2-Hydroxy-3-oxoadipate; 2-Hydroxy-3-oxosuccinate; trans-2,3-Epoxysuccinate; (R)-3-Hydroxybutanoyl-CoA; L-threo-3-Methylaspartate; L-Malyl-CoA; L-erythro-3-Methylmalyl-CoA; 2-Methylfumaryl-CoA; N-Formylderivatives; (2S)-Ethylmalonyl-CoA; (2S)-Methylsuccinyl-CoA; (2R)-Ethylmalonyl-CoA; D-Ribulose 1-phosphate

## Modules complete in this genome
* Glycine cleavage system (M00621)

## Related pathways
* Glycolysis / Gluconeogenesis; Citrate cycle (TCA cycle); Pentose phosphate pathway; Ascorbate and aldarate metabolism; Fatty acid degradation; Purine metabolism; Alanine, aspartate and glutamate metabolism; Glycine, serine and threonine metabolism; Pyruvate metabolism; Carbon fixation by Calvin cycle; Vitamin B6 metabolism; Nitrogen metabolism
